Chorismate biosynthesis in Secundilactobacillus folii

Class: Metabolic intermediate biosynthesis. Proteins placed by automatic annotation (unreviewed entries).

Sub-pathway: chorismate from D-erythrose 4-phosphate and phosphoenolpyruvate
Step 2 of 7: 3-dehydroquinate synthase (EC 4.2.3.4). Genes: aroB (GM612_11190, A0A7X2XWY8)
  7-phospho-2-dehydro-3-deoxy-D-arabino-heptonate = 3-dehydroquinate + phosphate [RHEA:21968]
Step 3 of 7: 3-dehydroquinate dehydratase (EC 4.2.1.10). Genes: aroD (GM612_09205, A0A7X2XWI2)
  3-dehydroquinate = 3-dehydroshikimate + H2O [RHEA:21096]
Step 4 of 7: shikimate dehydrogenase (NADP(+)) (EC 1.1.1.25). Genes: aroE (GM612_11180, A0A7X2XX61)
  shikimate + NADP(+) = 3-dehydroshikimate + NADPH + H(+) [RHEA:17737]
Step 5 of 7: shikimate kinase (EC 2.7.1.71). Genes: aroK (GM612_09395, A0A7X2XXP9)
  shikimate + ATP = 3-phosphoshikimate + ADP + H(+) [RHEA:13121]
Step 6 of 7: 3-phosphoshikimate 1-carboxyvinyltransferase (EC 2.5.1.19). Genes: aroA (GM612_09405, A0A7X3C2H3)
  3-phosphoshikimate + phosphoenolpyruvate = 5-O-(1-carboxyvinyl)-3-phosphoshikimate + phosphate [RHEA:21256]
Step 7 of 7: chorismate synthase (EC 4.2.3.5). Genes: aroC (GM612_09410, A0A7X3C3R1)
  5-O-(1-carboxyvinyl)-3-phosphoshikimate = chorismate + phosphate [RHEA:21020]
